UDP-alpha-D-glucuronate biosynthesis in Sphingomonas parapaucimobilis NBRC 15100

Class: Nucleotide-sugar biosynthesis. Proteins placed by automatic annotation (unreviewed entries).

Sub-pathway: UDP-alpha-D-glucuronate from UDP-alpha-D-glucose
Step 1 of 1: UDP-glucose 6-dehydrogenase (EC 1.1.1.22). Genes: ugd (SP5_068_00210, A0A0A1W8K0)
  UDP-alpha-D-glucose + 2 NAD(+) + H2O = UDP-alpha-D-glucuronate + 2 NADH + 3 H(+) [RHEA:23596]
